Metabolic network seed_Opt99287_1 of Salmonella typhimurium (strain LT2 / SGSC1412 / ATCC 700720): one group of reactions.

- L-Proline:NADP+ 5-oxidoreductase (rxn00931): L-proline + NADP(+) <=> (S)-1-pyrroline-5-carboxylate + NADPH + 2 H(+) [cytoplasm]. Genes: peg.372
- L-Proline:NAD+ 5-oxidoreductase (rxn00929): L-proline + NAD(+) <=> NADH + (S)-1-pyrroline-5-carboxylate + 2 H(+) [cytoplasm]. Genes: peg.372
- 5-methyltetrahydrofolate:NAD+ oxidoreductase (rxn04954): NADH + (6R)-5,10-methylene-5,6,7,8-tetrahydrofolate + H(+) <=> (6S)-5-methyl-5,6,7,8-tetrahydrofolate + NAD(+) [cytoplasm]. Genes: peg.3959
- 5-methyltetrahydrofolate:NADP+ oxidoreductase (rxn00910): (6R)-5,10-methylene-5,6,7,8-tetrahydrofolate + NADPH + H(+) <=> (6S)-5-methyl-5,6,7,8-tetrahydrofolate + NADP(+) [cytoplasm]. Genes: peg.3959
- trans-4-Hydroxy-L-proline:(acceptor) oxidoreductase (rxn02359): FADH2 + 3 H(+) + (3R,5S)-1-pyrroline-3-hydroxy-5-carboxylate <=> FAD + trans-4-hydroxy-L-proline [cytoplasm]. Genes: peg.4533
- 5,6,7,8-tetrahydrobiopterin:NAD+ oxidoreductase (rxn01313): NADH + H(+) + (6R)-L-erythro-6,7-dihydrobiopterin <=> (6R)-L-erythro-5,6,7,8-tetrahydrobiopterin + NAD(+) [cytoplasm]. Genes: peg.558
- 5,6,7,8-tetrahydrobiopterin:NADP+ oxidoreductase (rxn01314): (6R)-L-erythro-5,6,7,8-tetrahydrobiopterin + NADP(+) <=> NADPH + H(+) + (6R)-L-erythro-6,7-dihydrobiopterin [cytoplasm]. Genes: peg.558
- 5,10-methylenetetrahydrofolate:NADP+ oxidoreductase (rxn00907): (6R)-5,10-methylene-5,6,7,8-tetrahydrofolate + NADP(+) <=> (6R)-5,10-methenyltetrahydrofolate + NADPH [cytoplasm]. Genes: peg.527
- 5,6,7,8-tetrahydrofolate:NADP+ oxidoreductase (rxn00686): (6S)-5,6,7,8-tetrahydrofolate + NADP(+) <=> NADPH + H(+) + 7,8-dihydrofolate [cytoplasm]. Genes: peg.86
- Proline dehydrogenase (rxn09188): FADH2 + (S)-1-pyrroline-5-carboxylate + 3 H(+) <=> L-proline + FAD [cytoplasm]. Genes: peg.4533
- FMNH2:NADP+ oxidoreductase (rxn03975): FMN + NADPH => FMNH2 + NADP(+) + H(+) [cytoplasm]. Genes: peg.837
- dihydrofolate:NADP+ oxidoreductase (rxn01602): NADP(+) + 7,8-dihydrofolate <=> NADPH + H(+) + folate [cytoplasm]. Genes: peg.86

Group: Oxidoreductases: acting on the CH-NH group of donors (EC 1.5)
